Organism: Bartonella rochalimae ATCC BAA-1498. Proteins placed by automatic annotation (unreviewed entries).

Member: glycine hydroxymethyltransferase (EC 2.1.2.1); D-alanine 2-hydroxymethyltransferase (EC 2.1.2.7). Genes: glyA (O99_00319, E6YM10)
  (6R)-5,10-methylene-5,6,7,8-tetrahydrofolate + glycine + H2O = (6S)-5,6,7,8-tetrahydrofolate + L-serine [RHEA:15481]
  (6R)-5,10-methylene-5,6,7,8-tetrahydrofolate + D-alanine + H2O = 2-methylserine + (6S)-5,6,7,8-tetrahydrofolate [RHEA:10064]
Member: methenyltetrahydrofolate cyclohydrolase (EC 3.5.4.9); methylenetetrahydrofolate dehydrogenase (NADP(+)) (EC 1.5.1.5). Genes: folD (O99_00147, E6YKB0)
  (6R)-5,10-methenyltetrahydrofolate + H2O = (6R)-10-formyltetrahydrofolate + H(+) [RHEA:23700]
  (6R)-5,10-methylene-5,6,7,8-tetrahydrofolate + NADP(+) = (6R)-5,10-methenyltetrahydrofolate + NADPH [RHEA:22812]

Pathway: tetrahydrofolate interconversion (one-carbon metabolism) in Bartonella rochalimae ATCC BAA-1498.
